Ubiquinone biosynthesis in Plesiomonas shigelloides MS-17-188

Genome GCF_003019855.1 (Gammaproteobacteria); 7 of 9 orthologous groups present.

- UbiC, Chorismate lyase (COG3161; EC 4.1.3.40): C7R88_RS09805 (WP_106911475.1, 197 aa)
  chorismate = 4-hydroxybenzoate + pyruvate
- UbiA, 4-hydroxybenzoate polyprenyltransferase (COG0382; EC 2.5.1.39): C7R88_RS09800 (WP_010862815.1, 286 aa)
  an all-trans-polyprenyl diphosphate + 4-hydroxybenzoate = a 4-hydroxy-3-(all-trans-polyprenyl)benzoate + diphosphate
- UbiD, 3-polyprenyl-4-hydroxybenzoate decarboxylase catalytic subunit (COG0043; EC 4.1.1.98): C7R88_RS11300 (WP_106911618.1, 498 aa)
  a 4-hydroxy-3-(all-trans-polyprenyl)benzoate + H(+) = a 2-(all-trans-polyprenyl)phenol + CO2
- UbiX, 3-polyprenyl-4-hydroxybenzoate decarboxylase partner subunit (COG0163; EC 2.5.1.129): C7R88_RS06170 (WP_106911136.1, 192 aa)
  dimethylallyl phosphate + FMNH2 = prenylated FMNH2 + phosphate
- UbiH, 2-polyprenyl-6-methoxyphenol hydroxylase (COG0654; EC 1.14.13.240): C7R88_RS14480 (WP_106911910.1, 415 aa), C7R88_RS14485 (WP_106911911.1, 401 aa), C7R88_RS15225 (WP_106912156.1, 395 aa)
  a 2-(all-trans-polyprenyl)phenol + NADPH + O2 + H(+) = a 3-(all-trans-polyprenyl)benzene-1,2-diol + NADP(+) + H2O
- AarF, Probable protein kinase of UbiI (COG0661): C7R88_RS11025 (WP_106911601.1, 543 aa)
- UbiG, 2-polyprenyl-6-hydroxyphenol methylase (COG2227; EC 2.1.1.222): C7R88_RS00565 (WP_047707845.1, 237 aa), C7R88_RS10715 (WP_106911579.1, 239 aa), C7R88_RS15510 (WP_106911987.1, 217 aa)
  a 3-(all-trans-polyprenyl)benzene-1,2-diol + S-adenosyl-L-methionine = a 2-methoxy-6-(all-trans-polyprenyl)phenol + S-adenosyl-L-homocysteine + H(+)
Not found in this genome: COQ7 (COG2941), COQ4 (COG5031)
